Organism: Actinomyces howellii. Proteins placed by automatic annotation (unreviewed entries).

Member: coproporphyrin ferrochelatase (EC 4.99.1.9). Genes: hemH_1 (NCTC11636_00603, A0A448HEI1)
  Fe-coproporphyrin III + 2 H(+) = coproporphyrin III + Fe(2+) [RHEA:49572]

Pathway: protoheme biosynthesis (porphyrin-containing compound metabolism) in Actinomyces howellii.
